Pathway: Glyoxylate and dicarboxylate metabolism - Companilactobacillus allii
KEGG pathway lalw00630
Organism: Companilactobacillus allii (Prokaryotes > Bacteria > Bacilli > Companilactobacillus)
Derived from the reference map by orthology, which does not show that the pathway is active here.
Only part of this genome's gene assignments is listed here.
Class: Metabolism > Carbohydrate metabolism

[Reactions]
- Glycine => L-Serine. 5,10-Methylenetetrahydrofolate + Glycine + H2O <=> Tetrahydrofolate + L-Serine (R00945, EC 2.1.2.1). Catalysed by glycine hydroxymethyltransferase: glyA (BTM29_11590).
- Oxalate => Oxalyl-CoA. ATP + Oxalate + CoA <=> AMP + Diphosphate + Oxalyl-CoA (R01558, EC 6.2.1.8). Catalysed by oxalate---CoA ligase: BTM29_04155.
